Path2Models BMID000000141317: Pyruvate metabolism
Organism: Cenarchaeum symbiosum (strain A)
15 reactions and 19 genes.
The model assigns no subsystems; reactions are grouped by the KEGG pathway of their KEGG reaction, so a group may be only a fragment of its pathway. Arrows are two-way because the pipeline did not curate directions.

1. Acetyl-CoA:acetyl-CoA C-acetyltransferase (MNXR341_i), EC 2.3.1.16, 2.3.1.9
   CoA + acetoacetyl-CoA(4-) <=> 2 acetyl-CoA(4-)  (intracellular)
   Genes: CENSYa_1780
   KEGG R00238

2. acetyl-CoA:3-methyl-2-oxobutanoate C-acetyltransferase (thioester-hydrolysing, carboxymethyl-forming) (MNXR3135_i), EC 2.3.3.13, 4.1.3.12
   H2O + acetyl-CoA(4-) + 3-methyl-2-oxobutanoate <=> H(+) + CoA + (2S)-2-isopropylmalate(2-)  (intracellular)
   Genes: CENSYa_0613 or CENSYa_1207
   KEGG R01213

3. Acetyl-CoA:carbon-dioxide ligase (ADP-forming) (MNXR358_i), EC 6.4.1.2
   H(+) + malonyl-CoA(5-) + ADP + phosphate <=> acetyl-CoA(4-) + ATP + bicarbonate  (intracellular)
   Genes: CENSYa_1661
   KEGG R00742

4. ATP:pyruvate,phosphate phosphotransferase (MNXR4389_i), EC 2.7.9.1
   pyruvate + ATP + phosphate <=> H(+) + diphosphate(3-) + AMP + phosphoenolpyruvate  (intracellular)
   Genes: CENSYa_0473
   KEGG R00206

5. ATP:oxaloacetate carboxy-lyase (transphosphorylating;phosphoenolpyruvate-forming) (MNXR4383_i), EC 4.1.1.49
   CO(2) + ADP + phosphoenolpyruvate <=> ATP + oxaloacetate  (intracellular)
   Genes: CENSYa_0337
   KEGG R00341

6. (S)-malate:NAD+ oxidoreductase (MNXR3464_i), EC 1.1.1.299, 1.1.1.37, 1.1.1.38
   H(+) + NADH(2-) + oxaloacetate <=> NAD(+) + (S)-malate  (intracellular)
   Genes: CENSYa_1575
   KEGG R00342

7. (S)-malate:NADP+ oxidoreductase (MNXR3468_i), EC 1.1.1.299, 1.1.1.82
   H(+) + oxaloacetate + NADPH <=> NADP(+) + (S)-malate  (intracellular)
   Genes: CENSYa_1575
   KEGG R00343

8. enzyme N6-(dihydrolipoyl)lysine:NAD+ oxidoreductase (MNXR60456_i), EC 1.8.1.4
   H(+) + NADH(2-) + Enzyme N6-(lipoyl)lysine <=> dihydrolipoylprotein + NAD(+)  (intracellular)
   Genes: CENSYa_0310 or CENSYa_0311
   KEGG R07618

9. phosphate:oxaloacetate carboxy-lyase (adding phosphate;phosphoenolpyruvate-forming) (MNXR4381_i), EC 4.1.1.31
   H(+) + oxaloacetate + phosphate <=> CO(2) + H2O + phosphoenolpyruvate  (intracellular)
   Genes: CENSYa_0337
   KEGG R00345

10. pyruvate:thiamin diphosphate acetaldehydetransferase (decarboxylating) (MNXR59103_i), EC 1.2.4.1, 2.2.1.6, 4.1.1.1
   H(+) + H(+) + pyruvate + Thiamine diphosphate <=> CO(2) + 2-Hydroxyethyl-ThPP  (intracellular)
   Genes: CENSYa_0614 or CENSYa_0615
   KEGG R00014

11. GTP:oxaloacetate carboxy-lyase (adding GTP;phosphoenolpyruvate-forming) (MNXR55831_i), EC 4.1.1.32
   H(+) + oxaloacetate + GTP <=> CO(2) + GDP(2-) + phosphoenolpyruvate  (intracellular)
   Genes: CENSYa_0337
   KEGG R00431

12. ITP:oxaloacetate carboxy-lyase (adding ITP; phosphoenolpyruvate-forming) (MNXR57656_i), EC 4.1.1.32, 4.1.1.49
   H(+) + CO(2) + phosphoenolpyruvate + IDP <=> ITP(3-) + oxaloacetate  (intracellular)
   Genes: CENSYa_0337
   KEGG R00726

13. ATP:pyruvate 2-O-phosphotransferase (MNXR4545_i), EC 2.7.1.40
   pyruvate + ATP <=> H(+) + ADP + phosphoenolpyruvate  (intracellular)
   Genes: CENSYa_0296
   KEGG R00200

14. (R)-S-Lactoylglutathione methylglyoxal-lyase (isomerizing) (MNXR3231_i), EC 4.4.1.5
   methylglyoxal + glutathione <=> (R)-S-lactoylglutathionate(1-)  (intracellular)
   Genes: CENSYa_0834 or CENSYa_1261
   KEGG R02530

15. Succinate:ubiquinone oxidoreductase (MNXR35686_i), EC 1.3.5.1
   succinate(2-) + Ubiquinone <=> Ubiquinol + fumarate(2-)  (intracellular)
   Genes: CENSYa_1702 or CENSYa_1703 or CENSYa_1704 or CENSYa_1705 or CENSYa_1706
   KEGG R02164